Lipid metabolism > lipid degradation > phospholipase activities > phospholipase A2 activities > phospholipase A2 (sPLA2)
Marchantia polymorpha, MapMan bin assignment (PLAZA 5.0)

Identifier: 5.7.2.2.1
Parent bin: Lipid metabolism > lipid degradation > phospholipase activities > phospholipase A2 activities

Genes assigned to this bin (2):
- Mapoly0058s0039
- Mapoly0124s0052
